LPS O-antigen biosynthesis in Ferrimonas lipolytica

Class: Bacterial outer membrane biogenesis. Proteins placed by automatic annotation (unreviewed entries).

Member: UDP-N-acetylglucosamine--undecaprenyl-phosphate N-acetylglucosaminephosphotransferase (EC 2.7.8.33). Genes: wecA (HER31_10725, A0A6H1UFD3)
  di-trans,octa-cis-undecaprenyl phosphate + UDP-N-acetyl-alpha-D-glucosamine = N-acetyl-alpha-D-glucosaminyl-di-trans,octa-cis-undecaprenyl diphosphate + UMP [RHEA:28090]
